Organism: Avicennia marina
Source: MapMan bin assignment (PLAZA 5.0)

Genes assigned to this bin (5):
MSTRG.23084 MSTRG.23086 MSTRG.23160 MSTRG.4352 MSTRG.11486

MapMan bin: Enzyme classification > EC_1 oxidoreductases > EC_1.4 oxidoreductase acting on CH-NH2 group of donor
Identifier: 50.1.4
Parent bin: Enzyme classification > EC_1 oxidoreductases
